Fatty acid biosynthesis in Massilia eurypsychrophila

Class: Lipid metabolism. Proteins placed by automatic annotation (unreviewed entries).

Member: beta-ketoacyl-[acyl-carrier-protein] synthase III (EC 2.3.1.180). Genes: fabH (CR105_06015, A0A2G8THX4)
  malonyl-[ACP] + acetyl-CoA + H(+) = 3-oxobutanoyl-[ACP] + CO2 + CoA [RHEA:12080]
Member: 3-oxoacyl-[acyl-carrier-protein] reductase (EC 1.1.1.100). Genes: fabG (CR105_06025, A0A2G8THX3)
  a (3R)-hydroxyacyl-[ACP] + NADP(+) = a 3-oxoacyl-[ACP] + NADPH + H(+) [RHEA:17397]
Member: beta-ketoacyl-[acyl-carrier-protein] synthase I (EC 2.3.1.41); beta-ketoacyl-[acyl-carrier-protein] synthase II (EC 2.3.1.179). Genes: fabF (CR105_06035, A0A2G8THX8)
  a fatty acyl-[ACP] + malonyl-[ACP] + H(+) = a 3-oxoacyl-[ACP] + holo-[ACP] + CO2 [RHEA:22836]
  (9Z)-hexadecenoyl-[ACP] + malonyl-[ACP] + H(+) = 3-oxo-(11Z)-octadecenoyl-[ACP] + holo-[ACP] + CO2 [RHEA:55040]
Other members. Genes: acpP (CR105_06030, A0A2G8THZ1), accB (CR105_03555, A0A2G8TJE9)
